Glycogen biosynthesis in Melanomma pulvis-pyrius CBS 109.77

Class: Glycan biosynthesis. Proteins placed by automatic annotation (unreviewed entries).

Member: glycogen(starch) synthase (EC 2.4.1.11). Genes: K505DRAFT_328061 (A0A6A6X0I7)
  [(1->4)-alpha-D-glucosyl](n) + UDP-alpha-D-glucose = [(1->4)-alpha-D-glucosyl](n+1) + UDP + H(+) [RHEA:18549]
Other members. Genes: K505DRAFT_310102 (A0A6A6X4N9), K505DRAFT_338373 (A0A6A6X8R6), K505DRAFT_300207 (A0A6A6XJM3)
